Organism: Pontixanthobacter gangjinensis. Proteins placed by automatic annotation (unreviewed entries).

Member: cytochrome-c oxidase (EC 7.1.1.9). Genes: ccoN (GRI36_00525, A0A6I4SIJ0), ctaD (GRI36_11210, A0A6I4SQX3)
  4 Fe(II)-[cytochrome c] + O2 + 8 H(+)(in) = 4 Fe(III)-[cytochrome c] + 2 H2O + 4 H(+)(out) [RHEA:11436]
Other members. Genes: ccoP (GRI36_00540, A0A6I4SKP5)

Pathway: oxidative phosphorylation (energy metabolism) in Pontixanthobacter gangjinensis.
